A KEGG organism pathway
Organism: Akanthomyces muscarius (Eukaryotes > Fungi > Ascomycetes > Sordariomycetes)
The steps and any description are KEGG's general ones. This genome's genes are matched to them by orthology.

Reactions:
- UDP-glucose => UDP-glucuronate. UDP-glucose + H2O + 2 NAD+ <=> UDP-glucuronate + 2 NADH + 2 H+ (R00286, EC 1.1.1.22). Catalysed by UDPglucose 6-dehydrogenase: LMH87_003401.
- D-Glucuronate <=> L-Gulonate. L-Gulonate + NADP+ <=> D-Glucuronate + NADPH + H+ (R01481, EC 1.1.1.2). Catalysed by alcohol dehydrogenase (NADP+): LMH87_002839, LMH87_008360, LMH87_008953, LMH87_012009.
- L-Gulonate <=> L-Gulono-1,4-lactone. L-Gulono-1,4-lactone + H2O <=> L-Gulonate (R02933, EC 3.1.1.17). Catalysed by gluconolactonase: LMH87_002843, LMH87_010490.
- myo-Inositol => D-Glucuronate. myo-Inositol + Oxygen <=> D-Glucuronate + H2O (R01184, EC 1.13.99.1). Catalysed by inositol oxygenase: LMH87_001104.
- D-Glucuronolactone <=> D-Glucarate. D-Glucuronolactone + NAD+ + 2 H2O <=> D-Glucarate + NADH + H+ (R02957, EC 1.2.1.3). Catalysed by aldehyde dehydrogenase (NAD+): LMH87_003076, LMH87_005898, LMH87_007207, LMH87_011087.
- 2,5-Dioxopentanoate <=> 2-Oxoglutarate. 2,5-Dioxopentanoate + NADP+ + H2O <=> 2-Oxoglutarate + NADPH + H+ (R00264, EC 1.2.1.3). Catalysed by aldehyde dehydrogenase (NAD+): LMH87_003076, LMH87_005898, LMH87_007207, LMH87_011087.
- D-Arabinono-1,4-lactone => Dehydro-D-arabinono-1,4-lactone. D-Arabinono-1,4-lactone + Oxygen <=> Dehydro-D-arabinono-1,4-lactone + Hydrogen peroxide (R02715, EC 1.1.3.37). Catalysed by D-arabinono-1,4-lactone oxidase: LMH87_002178.

The pathway described above: Ascorbate and aldarate metabolism - Akanthomyces muscarius
KEGG pathway amus00053
Class: Metabolism > Carbohydrate metabolism
